7,8-dihydroneopterin triphosphate biosynthesis in Facklamia languida CCUG 37842

Class: Cofactor biosynthesis. Proteins placed by automatic annotation (unreviewed entries).

Sub-pathway: 7,8-dihydroneopterin triphosphate from GTP
Step 1 of 1: GTP cyclohydrolase I (EC 3.5.4.16). Genes: folE (HMPREF9708_00074, H3NGT5)
  GTP + H2O = 7,8-dihydroneopterin 3'-triphosphate + formate + H(+) [RHEA:17473]
